DTTP biosynthesis in Billgrantia endophytica

Class: Pyrimidine metabolism. Proteins placed by automatic annotation (unreviewed entries).

Member: thymidylate synthase (EC 2.1.1.45). Genes: thyA (C1H69_19200, A0A2N7TXS5)
  dUMP + (6R)-5,10-methylene-5,6,7,8-tetrahydrofolate = 7,8-dihydrofolate + dTMP [RHEA:12104]
